Organism: Sequoiadendron giganteum
Source: MapMan bin assignment (PLAZA 5.0)

Genes assigned to this bin (1):
- SEGI_11782

MapMan bin: Coenzyme metabolism > phylloquinone biosynthesis > 2-phytyl-1,4-naphthoquinone methyltransferase (MenG)
Identifier: 7.14.8
Parent bin: Coenzyme metabolism > phylloquinone biosynthesis
